Organism: Saccharum spontaneum
Source: MapMan bin assignment (PLAZA 5.0)

Genes assigned to this bin (4):
Sspon.08G0020150-1B, Sspon.08G0020150-1P, Sspon.08G0020150-1T, Sspon.08G0020150-2C

MapMan bin: RNA biosynthesis > transcriptional regulation > Homeobox  transcription factor superfamily > transcription factor (PINTOX)
Identifier: 15.5.3.10
Parent bin: RNA biosynthesis > transcriptional regulation > Homeobox  transcription factor superfamily
